Gap junction - Caloenas nicobarica (Nicobar pigeon)
KEGG pathway cnic04540
Organism: Caloenas nicobarica (Nicobar pigeon) (Eukaryotes > Animals > Birds > other Neoaves)
Projected from a reference pathway through KEGG orthologs, so not all of it need apply to this organism.
Only part of this genome's gene assignments is listed here.
Class: Cellular Processes > Cellular community - eukaryotes

Gap junctions contain intercellular channels that allow direct communication between the cytosolic compartments of adjacent cells. Each gap junction channel is formed by docking of two 'hemichannels', each containing six connexins, contributed by each neighboring cell. These channels permit the direct transfer of small molecules including ions, amino acids, nucleotides, second messengers and other metabolites between adjacent cells. Gap junctional communication is essential for many physiological events, including embryonic development, electrical coupling, metabolic transport, apoptosis, and tissue homeostasis. Communication through Gap Junction is sensitive to a variety of stimuli, including changes in the level of intracellular Ca2+, pH, transjunctional applied voltage and phosphorylation/dephosphorylation processes. This figure represents the possible activation routes of different protein kinases involved in Cx43 and Cx36 phosphorylation.

[Interactions and regulation (reference wiring, genes placed by orthology)]
* LPAR1/135995840 [LPAR1] is linked to 1-Acyl-sn-glycerol 3-phosphate (relation type not given).
* LPAR1/135995840 [LPAR1] activates GNAI2/GNAI3/135987648 [GNAI].
* GNAI2/GNAI3/135987648 [GNAI] activates HRAS/KRAS/NRAS.
* HRAS/KRAS/NRAS activates RAF1.
* RAF1 activates MAP2K1/MAP2K2.
* MAP2K1/MAP2K2 activates MAPK1.
* MAPK1 inhibits GJA1/GJD2/136001036 [GJD2] by phosphorylation.
* GJA1/GJD2/136001036 [GJD2] binds GJA1/GJD2/136001036 [GJD2].
* GJA1 binds GJA1.
* EGF group (EGF, PDGFA, PDGFB, PDGFC, PDGFD) activates EGFR/PDGFRA/PDGFRB.
* EGFR/PDGFRA/PDGFRB activates GRB2 and SRC.
* GRB2 activates SOS1/SOS2.
* SOS1/SOS2 activates HRAS/KRAS/NRAS.
* SRC activates MAP3K2.
* SRC acts indirectly on GJA1/GJD2/136001036 [GJD2].
* MAP3K2 activates MAP2K5.
* MAP2K5 activates MAPK7.
* MAPK7 inhibits GJA1/GJD2/136001036 [GJD2] by phosphorylation.
* CSNK1D activates GJA1 by phosphorylation.
* GJA1 binds TUBAL3/TUBA1A and TUBB6 group (TUBB6, TUBB3, TUBB1, TUBB4B, TUBB, 135984966 [TUBB], 135984970 [TUBB]).
* ADRB1 is linked to L-Noradrenaline (relation type not given).
* ADRB1 activates GNAS.
* GNAS activates ADCY1 group (ADCY1, ADCY2, ADCY3, ADCY5, ADCY6, ADCY7, ADCY8, ADCY9).
* ADCY1 group is linked to PRKACB via 3',5'-Cyclic AMP.
* PRKACB acts indirectly on GJA1/GJD2/136001036 [GJD2].
* CDK1 inhibits GJA1/GJD2/136001036 [GJD2] by phosphorylation.
* DRD1 is linked to Dopamine (relation type not given).
* DRD1 activates GNAS.
* DRD2 is linked to Dopamine (relation type not given).
* DRD2 activates GNAI2/GNAI3/135987648 [GNAI].
* GNAI2/GNAI3/135987648 [GNAI] inhibits ADCY1 group.
* HTR2B/HTR2C/HTR2A is linked to Serotonin (relation type not given).
* HTR2B/HTR2C/HTR2A activates GNA11/136001328 [GNAQ].
* GNA11/136001328 [GNAQ] activates PLCB4 group (PLCB4, PLCB1, PLCB2, 136000261 [PLCB], 136000262 [PLCB]).
* PLCB4 group is linked to PRKCA/PRKCB/PRKCG via Diacylglycerol.
* PLCB4 group is linked to ITPR1/ITPR2 via D-myo-Inositol 1,4,5-trisphosphate.
* PRKCA/PRKCB/PRKCG acts indirectly on GJA1/GJD2/136001036 [GJD2].
* ITPR1/ITPR2 is linked to PRKCA/PRKCB/PRKCG via Calcium cation.
* GRM1/GRM5 is linked to L-Glutamate (relation type not given).
* GRM1/GRM5 activates GNA11/136001328 [GNAQ].
* GUCY1A1 group (GUCY1A1, GUCY1A2, GUCY1B1, 135991600 [GUCY1B]) is linked to PRKG1/PRKG2/135987143 [PRKG2] via 3',5'-Cyclic GMP.
* GUCY1A1 group is linked to Nitric oxide (relation type not given).
* PRKG1/PRKG2/135987143 [PRKG2] acts indirectly on GJA1/GJD2/136001036 [GJD2].

[Genes]
* CDK1 (135990981): cyclin-dependent kinase 1 [K02087; EC 2.7.11.22, 2.7.11.23]
* PRKCA (135995995): classical protein kinase C alpha type [K02677; EC 2.7.11.13]
* HRAS (135988832): GTPase HRas [K02833]
* SOS1 (135986615): son of sevenless [K03099]
* SOS2 (135989259): son of sevenless [K03099]
* ADRB1 (135990873): adrenergic receptor beta-1 [K04141]
* DRD1 (135993990): dopamine receptor D1 [K04144]
* DRD2 (135998828): dopamine receptor D2 [K04145]
* HTR2B (135991297): 5-hydroxytryptamine receptor 2 [K04157]
* HTR2C (135993540): 5-hydroxytryptamine receptor 2 [K04157]
* HTR2A (136000865): 5-hydroxytryptamine receptor 2 [K04157]
* 135995840: lysophosphatidic acid receptor 1 [K04289]
* LPAR1 (136001317): lysophosphatidic acid receptor 1 [K04289]
* PRKACB (136001592): protein kinase A [K04345; EC 2.7.11.11]
* EGF (135988748): epidermal growth factor [K04357]
* PDGFA (135994146): platelet-derived growth factor subunit A [K04359]
* EGFR (135986269): epidermal growth factor receptor [K04361; EC 2.7.10.1]
* PDGFRA (135988112): platelet-derived growth factor receptor alpha [K04363; EC 2.7.10.1]
* GRB2 (135996231): growth factor receptor-bound protein 2 [K04364]
* RAF1 (135993157): RAF proto-oncogene serine/threonine-protein kinase [K04366; EC 2.7.11.1]
* MAP2K1 (135992383): mitogen-activated protein kinase kinase 1 [K04368; EC 2.7.12.2]
* MAP2K2 (135999010): mitogen-activated protein kinase kinase 2 [K04369; EC 2.7.12.2]
* MAPK1 (135995149): mitogen-activated protein kinase 1/3 [K04371; EC 2.7.11.24]
* MAP3K2 (135990108): mitogen-activated protein kinase kinase kinase 2 [K04420; EC 2.7.11.25]
* MAP2K5 (135992674): mitogen-activated protein kinase kinase 5 [K04463; EC 2.7.12.2]
* MAPK7 (136001206): mitogen-activated protein kinase 7 [K04464; EC 2.7.11.24]
* GRM1 (135986603): metabotropic glutamate receptor 1 [K04603]
* GRM5 (135987252): metabotropic glutamate receptor 5 [K04604]
* 135987648: guanine nucleotide-binding protein G(i) subunit alpha [K04630]
* GNAI2 (135992949): guanine nucleotide-binding protein G(i) subunit alpha [K04630]
* GNAI3 (135996934): guanine nucleotide-binding protein G(i) subunit alpha [K04630]
* GNAS (135994639): guanine nucleotide-binding protein G(s) subunit alpha [K04632]
* 136001328: guanine nucleotide-binding protein G(q) subunit alpha [K04634]
* GNA11 (135998962): guanine nucleotide-binding protein subunit alpha-11 [K04635]
* ITPR1 (135993176): inositol 1,4,5-triphosphate receptor type 1 [K04958]
* ITPR2 (135984500): inositol 1,4,5-triphosphate receptor type 2 [K04959]
* PDGFRB (135993774): platelet-derived growth factor receptor beta [K05089; EC 2.7.10.1]
* PDGFC (135988255): platelet derived growth factor C/D [K05450]
* PDGFD (136003212): platelet derived growth factor C/D [K05450]
* SRC (135994674): tyrosine-protein kinase Src [K05704; EC 2.7.10.2]
* PLCB4 (135986526): phosphatidylinositol phospholipase C, beta [K05858; EC 3.1.4.11]
* PLCB1 (135986573): phosphatidylinositol phospholipase C, beta [K05858; EC 3.1.4.11]
* PLCB2 (135989333): phosphatidylinositol phospholipase C, beta [K05858; EC 3.1.4.11]
* 136000261: phosphatidylinositol phospholipase C, beta [K05858; EC 3.1.4.11]
* 136000262: phosphatidylinositol phospholipase C, beta [K05858; EC 3.1.4.11]
* GJA1 (135987370): gap junction alpha-1 protein [K07372]
* GJD2 (135989529): gap junction delta-2 protein [K07373]
* 136001036: gap junction delta-2 protein [K07373]
* TUBAL3 (135990024): tubulin alpha chain-like 3 [K07374]
* TUBA1A (136000588): tubulin alpha-1A chain [K07374]
* 135984966: tubulin beta [K07375]
* 135984970: tubulin beta [K07375]
* TUBB6 (135986130): tubulin beta [K07375]
* TUBB3 (135991881): tubulin beta [K07375]
* TUBB1 (135994715): tubulin beta [K07375]
* TUBB4B (135996352): tubulin beta [K07375]
* TUBB (136000816): tubulin beta [K07375]
* PRKG1 (135991066): cGMP-dependent protein kinase 1 [K07376; EC 2.7.11.12]
* KRAS (135999385): GTPase KRas [K07827]
* NRAS (135997059): GTPase NRas [K07828]
* ADCY1 (135985386): adenylate cyclase 1 [K08041; EC 4.6.1.1]
* ADCY2 (135985496): adenylate cyclase 2 [K08042; EC 4.6.1.1]
* ADCY3 (135987118): adenylate cyclase 3 [K08043; EC 4.6.1.1]
* ADCY5 (135990183): adenylate cyclase 5 [K08045; EC 4.6.1.1]
* ADCY6 (136000482): adenylate cyclase 6 [K08046; EC 4.6.1.1]
* ADCY7 (135991880): adenylate cyclase 7 [K08047; EC 4.6.1.1]
* ADCY8 (135984927): adenylate cyclase 8 [K08048; EC 4.6.1.1]
* ADCY9 (135994598): adenylate cyclase 9 [K08049; EC 4.6.1.1]
* CSNK1D (135996003): casein kinase 1, delta [K08959; EC 2.7.11.1]
* GUCY1A1 (135987982): guanylate cyclase soluble subunit alpha [K12318; EC 4.6.1.2]
* GUCY1A2 (135993244): guanylate cyclase soluble subunit alpha [K12318; EC 4.6.1.2]
* GUCY1B1 (135988402): guanylate cyclase soluble subunit beta [K12319; EC 4.6.1.2]
* 135991600: guanylate cyclase soluble subunit beta [K12319; EC 4.6.1.2]
* PDGFB (135991604): platelet-derived growth factor subunit B [K17386]
* 135987143: cGMP-dependent protein kinase 2 [K19477; EC 2.7.11.12]
* PRKG2 (135988036): cGMP-dependent protein kinase 2 [K19477; EC 2.7.11.12]
* PRKCB (135994152): classical protein kinase C beta type [K19662; EC 2.7.11.13]
* PRKCG (136002883): classical protein kinase C gamma type [K19663; EC 2.7.11.13]
